Pathway: Cobalamin transport and metabolism - Streptomyces alboniger
KEGG pathway salw04980
Organism: Streptomyces alboniger (Prokaryotes > Bacteria > Actinomycetota > Streptomyces)
The steps and any description are KEGG's general ones. This genome's genes are matched to them by orthology.
Class: Organismal Systems > Digestive system

[Interactions and regulation (reference wiring, genes placed by orthology)]
* Key: -> activation, -| inhibition, => induced expression, =| repressed expression, --- binding, -+- dissociation, ..> indirect effect, -/- lost interaction, ... state change.
* CP975_24570 [MMAB] -> Cob(II)alamin (binding/association)
* Cobamide coenzyme -> CP975_01910 [MUT]/CP975_01915 [MUT]
* Cobamide coenzyme --- meaB
* meaB --- CP975_01910 [MUT]/CP975_01915 [MUT]

[Genes]
* CP975_24570: cob(I)yrinic acid a,c-diamide adenosyltransferase [K00798; EC 2.5.1.17]
* meaB (CP975_01920): methylmalonyl Co-A mutase-associated GTPase MeaB [K07588; EC 3.6.5.-]
* meaB (CP975_24670): methylmalonyl Co-A mutase-associated GTPase MeaB [K07588; EC 3.6.5.-]
* CP975_01910: methylmalonyl-CoA mutase [K01847; EC 5.4.99.2]
* CP975_01915: methylmalonyl-CoA mutase [K01847; EC 5.4.99.2]
* metH (CP975_06470): methionine synthase [K00548; EC 2.1.1.13]
